Organism: Xanthomonas theicola. Proteins placed by automatic annotation (unreviewed entries).

Sub-pathway: L-methionine from S-methyl-5-thio-alpha-D-ribose 1-phosphate
Step 1 of 6: S-methyl-5-thioribose-1-phosphate isomerase (EC 5.3.1.23). Genes: mtnA (XthCFBP4691_15870, A0A2S6ZBX7)
  5-(methylsulfanyl)-alpha-D-ribose 1-phosphate = 5-(methylsulfanyl)-D-ribulose 1-phosphate [RHEA:19989]
  5-deoxy-alpha-D-ribose 1-phosphate = 5-deoxy-D-ribulose 1-phosphate [RHEA:61296]
Step 2 of 6: methylthioribulose 1-phosphate dehydratase (EC 4.2.1.109). Genes: mtnB (XthCFBP4691_08950, A0A2S6ZFY0)
  5-(methylsulfanyl)-D-ribulose 1-phosphate = 5-methylsulfanyl-2,3-dioxopentyl phosphate + H2O [RHEA:15549]
Step 3 of 6: acireductone synthase (EC 3.1.3.77). Genes: mtnC (XthCFBP4691_08960, A0A2S6ZG07)
  5-methylsulfanyl-2,3-dioxopentyl phosphate + H2O = 1,2-dihydroxy-5-(methylsulfanyl)pent-1-en-3-one + phosphate [RHEA:21700]
Step 5 of 6: acireductone dioxygenase (Ni(2+)-requiring) (EC 1.13.11.53); acireductone dioxygenase (Fe(2+)-requiring) (EC 1.13.11.54). Genes: mtnD (XthCFBP4691_08955, A0A2S6ZFY7)
  1,2-dihydroxy-5-(methylsulfanyl)pent-1-en-3-one + O2 = 3-(methylsulfanyl)propanoate + CO + formate + 2 H(+) [RHEA:14161]
  1,2-dihydroxy-5-(methylsulfanyl)pent-1-en-3-one + O2 = 4-methylsulfanyl-2-oxobutanoate + formate + 2 H(+) [RHEA:24504]

Pathway: L-methionine biosynthesis via salvage pathway (amino-acid biosynthesis) in Xanthomonas theicola.
